L-methionine biosynthesis via salvage pathway in Antrodiella citrinella

Class: Amino-acid biosynthesis. Proteins placed by automatic annotation (unreviewed entries).

Sub-pathway: S-methyl-5-thio-alpha-D-ribose 1-phosphate from S-methyl-5'-thioadenosine (phosphorylase route)
Step 1 of 1: S-methyl-5'-thioadenosine phosphorylase (EC 2.4.2.28). Genes: EUX98_g2700 (A0A4S4MYF0)
  S-methyl-5'-thioadenosine + phosphate = 5-(methylsulfanyl)-alpha-D-ribose 1-phosphate + adenine [RHEA:11852]

Sub-pathway: L-methionine from S-methyl-5-thio-alpha-D-ribose 1-phosphate
Step 1 of 6: S-methyl-5-thioribose-1-phosphate isomerase (EC 5.3.1.23). Genes: MRI1 (EUX98_g1912, A0A4S4N3A6)
  5-(methylsulfanyl)-alpha-D-ribose 1-phosphate = 5-(methylsulfanyl)-D-ribulose 1-phosphate [RHEA:19989]
Step 5 of 6: acireductone dioxygenase (Ni(2+)-requiring) (EC 1.13.11.53); acireductone dioxygenase (Fe(2+)-requiring) (EC 1.13.11.54). Genes: ADI1 (EUX98_g7693, A0A4S4MKW4)
  1,2-dihydroxy-5-(methylsulfanyl)pent-1-en-3-one + O2 = 3-(methylsulfanyl)propanoate + CO + formate + 2 H(+) [RHEA:14161]
  1,2-dihydroxy-5-(methylsulfanyl)pent-1-en-3-one + O2 = 4-methylsulfanyl-2-oxobutanoate + formate + 2 H(+) [RHEA:24504]
